Peptidoglycan recycling in Polymorphobacter multimanifer

Class: Cell wall biogenesis. Proteins placed by automatic annotation (unreviewed entries).

Member: anhydro-N-acetylmuramic acid kinase (EC 2.7.1.170). Genes: anmK (FHS79_002147, A0A841LDS6)
  1,6-anhydro-N-acetyl-beta-muramate + ATP + H2O = N-acetyl-D-muramate 6-phosphate + ADP + H(+) [RHEA:24952]
